Organism: Anthoceros agrestis
Source: MapMan bin assignment (PLAZA 5.0)

Genes assigned to this bin (1):
- AagrBONN_evm.TU.Sc2ySwM_368.2263

MapMan bin: Secondary metabolism > terpenoids > mevalonate pathway > mevalonate kinase
Identifier: 9.1.1.4
Parent bin: Secondary metabolism > terpenoids > mevalonate pathway
